Organism: Vanilla planifolia
Source: MapMan bin assignment (PLAZA 5.0)

Subgroup 1 (8):
HPP92_001265, HPP92_004545, HPP92_005355, HPP92_007401, HPP92_009874, HPP92_015065, HPP92_022363, HPP92_025421

Subgroup 2 (13):
HPP92_025276, HPP92_010287, HPP92_017875, HPP92_011757, HPP92_008835, HPP92_011760, HPP92_006141, HPP92_015843, HPP92_006931, HPP92_018522, HPP92_025230, HPP92_016583, HPP92_010396

GATA trancription families (23):
HPP92_017232, HPP92_009137, HPP92_015025, HPP92_013956, HPP92_021754, HPP92_020681, HPP92_008034, HPP92_010292, HPP92_007432, HPP92_014875, HPP92_014460, HPP92_025356, HPP92_026376, HPP92_025991, HPP92_020626, HPP92_023410, HPP92_025670, HPP92_021963, HPP92_021238, HPP92_004991, HPP92_008057, HPP92_005525, HPP92_005576

Subgroup 4 (9):
HPP92_014475, HPP92_007843, HPP92_001304, HPP92_026329, HPP92_014471, HPP92_025572, HPP92_025586, HPP92_012156, HPP92_021255

Subgroup 5 (33):
HPP92_001593, HPP92_001594, HPP92_001710, HPP92_002450, HPP92_003393, HPP92_003795, HPP92_003820, HPP92_007927, HPP92_008020, HPP92_009310, HPP92_012589, HPP92_015525, HPP92_015719, HPP92_016260, HPP92_017770, HPP92_018732, HPP92_019106, HPP92_019691, HPP92_019769, HPP92_019791, HPP92_019830, HPP92_019901, HPP92_022704, HPP92_023434, HPP92_024013,
HPP92_025021, HPP92_025145, HPP92_025500, HPP92_025536, HPP92_025718, HPP92_026641, HPP92_027074, HPP92_028189

MapMan bin: RNA biosynthesis > transcriptional regulation > C2C2 transcription factor superfamily
Identifier: 15.5.1
Parent bin: RNA biosynthesis > transcriptional regulation
Child terms with annotated genes: RNA biosynthesis > transcriptional regulation > C2C2 transcription factor superfamily > transcription factor (BBX-DBB) (8); RNA biosynthesis > transcriptional regulation > C2C2 transcription factor superfamily > transcription factor (BBX-CO) (13); RNA biosynthesis > transcriptional regulation > C2C2 transcription factor superfamily > GATA trancription factor families (23); RNA biosynthesis > transcriptional regulation > C2C2 transcription factor superfamily > transcription factor (YABBY) (9); RNA biosynthesis > transcriptional regulation > C2C2 transcription factor superfamily > transcription factor (DOF) (33)
